Organism: Serendipita vermifera MAFF 305830. Proteins placed by automatic annotation (unreviewed entries).

Member: gluconokinase (EC 2.7.1.12). Genes: M408DRAFT_326081 (A0A0C3BPF4)
  D-gluconate + ATP = 6-phospho-D-gluconate + ADP + H(+) [RHEA:19433]

Pathway: D-gluconate degradation (carbohydrate acid metabolism) in Serendipita vermifera MAFF 305830.
